Organism: Streptomyces botrytidirepellens. Proteins placed by automatic annotation (unreviewed entries).

Other members. Genes: EEJ42_48420 (A0A3M8SD34), EEJ42_02990 (A0A3M8X3B6)

Pathway: mycobactin biosynthesis (siderophore biosynthesis) in Streptomyces botrytidirepellens.
